Organism: Aspergillus turcosus. Proteins placed by automatic annotation (unreviewed entries).

Sub-pathway: D-ribose 5-phosphate from D-ribulose 5-phosphate (non-oxidative stage)
Step 1 of 1: ribose-5-phosphate isomerase (EC 5.3.1.6). Genes: CFD26_106873 (A0A229X940)
  aldehydo-D-ribose 5-phosphate = D-ribulose 5-phosphate [RHEA:14657]

Sub-pathway: D-glyceraldehyde 3-phosphate and beta-D-fructose 6-phosphate from D-ribose 5-phosphate and D-xylulose 5-phosphate (non-oxidative stage)
Step 2 of 3: transaldolase (EC 2.2.1.2). Genes: CFD26_102961 (A0A229XAF5), CFD26_107023 (A0A229YYQ9)
  D-sedoheptulose 7-phosphate + D-glyceraldehyde 3-phosphate = D-erythrose 4-phosphate + beta-D-fructose 6-phosphate [RHEA:17053]

Sub-pathway: D-ribulose 5-phosphate from D-glucose 6-phosphate (oxidative stage)
Step 1 of 3: glucose-6-phosphate dehydrogenase (NADP(+)) (EC 1.1.1.49); glucose-6-phosphate dehydrogenase [NAD(P)(+)] (EC 1.1.1.363). Genes: CFD26_108424 (A0A421DEW3)
  D-glucose 6-phosphate + NADP(+) = 6-phospho-D-glucono-1,5-lactone + NADPH + H(+) [RHEA:15841]
Step 3 of 3: phosphogluconate dehydrogenase (NADP(+)-dependent, decarboxylating) (EC 1.1.1.44). Genes: CFD26_107885 (A0A3R7F9P8), GND1 (CFD26_103560, A0A3R7HU21)
  6-phospho-D-gluconate + NADP(+) = D-ribulose 5-phosphate + CO2 + NADPH [RHEA:10116]

Sub-pathway: D-xylulose 5-phosphate from D-ribulose 5-phosphate (non-oxidative stage)
Step 1 of 1: ribulose-phosphate 3-epimerase (EC 5.1.3.1). Genes: CFD26_109130 (A0A3R7FDX8)
  D-ribulose 5-phosphate = D-xylulose 5-phosphate [RHEA:13677]

Pathway: pentose phosphate pathway (carbohydrate degradation) in Aspergillus turcosus.
